Organism: Helianthus annuus
Source: MapMan bin assignment (PLAZA 5.0)

Genes assigned to this bin (2):
- HanXRQChr01g0014711
- HanXRQChr02g0059581

MapMan bin: Lipid metabolism > lipid degradation > fatty acid degradation > core beta-oxidation > 3-ketoacyl-CoA thiolase (KAT)
Identifier: 5.7.3.2.3
Parent bin: Lipid metabolism > lipid degradation > fatty acid degradation > core beta-oxidation
